EMBL GEMs Bifidobacterium mongoliense DSM 21395: Nucleotide Salvage Pathway
Organism: Bifidobacterium mongoliense DSM 21395
59 reactions and 32 genes.
The model file names no subsystems; reactions are grouped by the subsystem or pathway that their identifiers have in BiGG, VMH, KEGG or MetaCyc, so a group may be only a fragment of its pathway.

1. Adenosine deaminase, EC 3.5.4.4
   Adenosine + H+ + H2O → Inosine + Ammonium  (cytosol)
   Genes: WP_051917844.1

2. Insosine kinase, EC 2.7.1.73
   ATP + Inosine → ADP + H+ + IMP  (cytosol)

3. Adenylate kinase, EC 2.7.4.3
   AMP + ATP ⇌ 2 ADP  (cytosol)
   Genes: OU17_RS02030 [WP_033511596_1]

4. Adentylate kinase (GTP), EC 2.7.4.4
   AMP + GTP ⇌ ADP + GDP  (cytosol)
   Genes: OU17_RS02030 [WP_033511596_1]

5. Ap4A synthetase, EC 2.7.7
   2 ATP + H+ → P1,P4-Bis(5'-adenosyl) tetraphosphate + Diphosphate  (cytosol)
   Genes: WP_081882976.1

6. Ap4A hydrolase, EC 3.6.1.41
   P1,P4-Bis(5'-adenosyl) tetraphosphate + H2O → 2 ADP + 2 H+  (cytosol)

7. ATP amine hydrolysis (spontaneous), EC 3.5.4.18
   ATP + H+ + H2O → ITP + Ammonium  (cytosol)
   Genes: none (spontaneous)

8. Adentylate kinase (ITP)
   AMP + ITP ⇌ ADP + IDP  (cytosol)
   Genes: OU17_RS02030 [WP_033511596_1]

9. Nucleoside triphosphate pyrophosphorylase (itp), EC 3.6.1.8
   H2O + ITP → H+ + IMP + Diphosphate  (cytosol)
   Genes: rdgB [WP_033512592_1]

10. Cytosine deaminase, EC 3.5.4.1
   Cytosine + H+ + H2O → Ammonium + Uracil  (cytosol)
   Genes: OU17_RS08100 [WP_033513567_1]

11. Deoxyuridine phosphorylase, EC 2.4.2.4
   Deoxyuridine + Phosphate ⇌ 2-Deoxy-D-ribose 1-phosphate + Uracil  (cytosol)

12. Purine-nucleoside phosphorylase (Deoxyguanosine), EC 2.4.2.4
   Deoxyguanosine + Phosphate ⇌ 2-Deoxy-D-ribose 1-phosphate + Guanine  (cytosol)

13. Purine-nucleoside phosphorylase (Deoxyinosine), EC 2.4.2.4
   Deoxyinosine + Phosphate ⇌ 2-Deoxy-D-ribose 1-phosphate + Hypoxanthine  (cytosol)

14. Hypoxanthine phosphoribosyltransferase (Hypoxanthine), EC 2.4.2.8
   Hypoxanthine + 5-Phospho-alpha-D-ribose 1-diphosphate → IMP + Diphosphate  (cytosol)
   Genes: hpt [WP_081882985_1]

15. Guanine deaminase, EC 3.5.4.3
   Guanine + H+ + H2O → Ammonium + Xanthine  (cytosol)
   Genes: WP_033513537.1 or WP_081882743.1

16. Xanthine phosphoribosyltransferase, EC 2.4.2.8
   5-Phospho-alpha-D-ribose 1-diphosphate + Xanthine → Diphosphate + Xanthosine 5'-phosphate  (cytosol)
   Genes: OU17_RS00190 [WP_033511005_1]

17. Guanine phosphoribosyltransferase, EC 2.4.2.8
   Guanine + 5-Phospho-alpha-D-ribose 1-diphosphate → GMP + Diphosphate  (cytosol)
   Genes: hpt [WP_081882985_1]

18. Guanylate kinase (GMP:ATP), EC 2.7.4.8
   ATP + GMP ⇌ ADP + GDP  (cytosol)
   Genes: WP_033512175.1

19. Uracil phosphoribosyltransferase, EC 2.4.2.9
   5-Phospho-alpha-D-ribose 1-diphosphate + Uracil → Diphosphate + UMP  (cytosol)
   Genes: upp [WP_033513042_1]

20. UMP kinase, EC 2.7.4.4
   ATP + UMP ⇌ ADP + UDP  (cytosol)
   Genes: der [WP_033512102_1] or pyrH [WP_033512262_1]

21. Cytidylate kinase (CMP), EC 2.7.4.25
   ATP + CMP ⇌ ADP + CDP  (cytosol)
   Genes: der [WP_033512102_1]

22. Ribonucleoside-diphosphate reductase (CDP), EC 1.17.4.1
   CDP + Reduced thioredoxin → DCDP + H2O + Oxidized thioredoxin  (cytosol)
   Genes: trxA [WP_033512336_1] or (nrdE [WP_033512904_1] and nrdF [WP_033512905_1])

23. Cytidylate kinase (dCMP), EC 2.7.4.25
   ATP + DCMP ⇌ ADP + DCDP  (cytosol)
   Genes: der [WP_033512102_1]

24. Deoxyadenylate kinase, EC 2.7.4.3
   ATP + DAMP ⇌ ADP + DADP  (cytosol)
   Genes: OU17_RS02030 [WP_033511596_1]

25. Deoxyguanylate kinase (dGMP:ATP), EC 2.7.4.8
   ATP + DGMP ⇌ ADP + DGDP  (cytosol)
   Genes: WP_033512175.1

26. Diguanylate cyclase
   2 GTP → 2 Diphosphate + Cyclic diguanosine monophosphate  (cytosol)
   Genes: OU17_RS02205 [WP_033511635_1] or OU17_RS03030 [WP_033511978_1] or OU17_RS05710 [WP_033512757_1] or WP_051917979.1 or WP_081882871.1

27. GTP diphosphohydrolase, EC 3.6.1.5
   GTP + 2 H2O → GMP + 2 H+ + 2 Phosphate  (cytosol)
   Genes: OU17_RS00805 [WP_033511127_1]

28. GTP amine hydrolysis (spontaneous)
   GTP + H+ + H2O → Ammonium + XTP  (cytosol)
   Genes: none (spontaneous)

29. Nucleoside triphosphate pyrophosphorylase (xtp), EC 3.6.1.66
   H2O + XTP → H+ + Diphosphate + Xanthosine 5'-phosphate  (cytosol)
   Genes: rdgB [WP_033512592_1]

30. Linear diguanylate phosphodiesterase
   H2O + 5-Phosphoguanylyl(3->5)guanosine → 2 GMP + H+  (cytosol)

31. Nicotinate-nucleotide adenylyltransferase, EC 2.7.7.18
   ATP + H+ + Nicotinate D-ribonucleotide ⇌ Deamino-NAD+ + Diphosphate  (cytosol)
   Genes: nadD [WP_051918047_1]

32. 5'-nucleotidase (CMP), EC 3.1.3.91
   CMP + H2O → Cytidine + Phosphate  (cytosol)

33. 5'-nucleotidase (dAMP), EC 3.1.3.89
   DAMP + H2O → Deoxyadenosine + Phosphate  (cytosol)

34. Deoxyadenosine deaminase, EC 3.5.4.4
   Deoxyadenosine + H+ + H2O → Deoxyinosine + Ammonium  (cytosol)
   Genes: WP_051917844.1

35. 5'-nucleotidase (dGMP), EC 3.1.3.89
   DGMP + H2O → Deoxyguanosine + Phosphate  (cytosol)

36. Nucleoside triphosphate pyrophosphorylase (ctp), EC 3.6.1.8
   CTP + H2O → CMP + H+ + Diphosphate  (cytosol)
   Genes: OU17_RS07410 [WP_033513324_1]

37. Nucleoside triphosphate tripolyhydrolase
   GTP + H2O → Guanosine + Inorganic triphosphate  (cytosol)
   Genes: OU17_RS02785 [WP_051918044_1]

38. Guanosine kinase, EC 2.7.1.73
   ATP + Guanosine → ADP + GMP + H+  (cytosol)

39. Pyruvate kinase(2), EC 2.7.1.40
   H+ + Phosphoenolpyruvate + UDP → Pyruvate + UTP  (cytosol)

40. Ribonucleoside triphosphate reductase  UTP, EC 1.17.4.2
   Reduced thioredoxin + UTP → DUTP + H2O + Oxidized thioredoxin  (cytosol)
   Genes: trxA [WP_033512336_1] or nrdD [WP_033512375_1]

41. DUTP diphosphatase, EC 3.6.1.23
   DUTP + H2O → DUMP + H+ + Diphosphate  (cytosol)
   Genes: dut [WP_033511129_1] or OU17_RS01195 [WP_033511214_1]

42. Thymidylate synthase, EC 2.1.1.45
   DUMP + 5,10-Methylenetetrahydrofolate → 7,8-Dihydrofolate + DTMP  (cytosol)
   Genes: WP_033511851.1 or WP_033512344.1

43. DTMP kinase, EC 2.7.4.9
   ATP + DTMP ⇌ ADP + DTDP  (cytosol)
   Genes: tmk [WP_033512507_1]

44. Nucleoside-diphosphate kinase (ATP:dTDP), EC 2.7.4.6
   ATP + DTDP ⇌ ADP + DTTP  (cytosol)

45. Nucleoside triphosphate pyrophosphorylase (dttp), EC 3.6.1.19
   DTTP + H2O → DTMP + H+ + Diphosphate  (cytosol)
   Genes: OU17_RS01195 [WP_033511214_1]

46. Uridylate kinase (dUMP), EC 2.7.4.9
   ATP + DUMP ⇌ ADP + DUDP  (cytosol)
   Genes: der [WP_033512102_1]

47. Nucleoside-diphosphate kinase (ATP:dUDP), EC 2.7.4.6
   ATP + DUDP ⇌ ADP + DUTP  (cytosol)

48. Ribonucleoside-diphosphate reductase (ADP), EC 1.17.4.1
   ADP + Reduced thioredoxin → DADP + H2O + Oxidized thioredoxin  (cytosol)
   Genes: trxA [WP_033512336_1]

49. Ribonucleoside-diphosphate reductase (GDP), EC 1.17.4.1
   GDP + Reduced thioredoxin → DGDP + H2O + Oxidized thioredoxin  (cytosol)
   Genes: trxA [WP_033512336_1] or (nrdE [WP_033512904_1] and nrdF [WP_033512905_1])

50. Ribonucleoside-diphosphate reductase (UDP), EC 1.17.4.1
   Reduced thioredoxin + UDP → DUDP + H2O + Oxidized thioredoxin  (cytosol)
   Genes: trxA [WP_033512336_1]

51. Ribonucleoside triphosphate reductase  ATP, EC 1.17.4.2
   ATP + Reduced thioredoxin → DATP + H2O + Oxidized thioredoxin  (cytosol)
   Genes: trxA [WP_033512336_1] or nrdD [WP_033512375_1]

52. Ribonucleoside triphosphate reductase  GTP, EC 1.17.4.2
   GTP + Reduced thioredoxin → DGTP + H2O + Oxidized thioredoxin  (cytosol)
   Genes: trxA [WP_033512336_1] or nrdD [WP_033512375_1]

53. Nucleoside triphosphate tripolyhydrolase, EC 3.1.5.1
   DGTP + H2O → Deoxyguanosine + Inorganic triphosphate  (cytosol)
   Genes: OU17_RS02785 [WP_051918044_1]

54. Ribonucleoside triphosphate reductase  CTP, EC 1.17.4.2
   CTP + Reduced thioredoxin → DCTP + H2O + Oxidized thioredoxin  (cytosol)
   Genes: trxA [WP_033512336_1] or nrdD [WP_033512375_1]

55. DCTP deaminase, EC 3.5.4.13
   DCTP + H+ + H2O → DUTP + Ammonium  (cytosol)
   Genes: dcd [WP_033513569_1]

56. Nucleoside triphosphate pyrophosphorylase (dctp), EC 3.6.1.65
   DCTP + H2O → DCMP + H+ + Diphosphate  (cytosol)
   Genes: OU17_RS01195 [WP_033511214_1] or OU17_RS07410 [WP_033513324_1]

57. 5'-nucleotidase (dCMP), EC 3.1.3.89
   DCMP + H2O → Deoxycytidine + Phosphate  (cytosol)

58. Deoxycytidine deaminase, EC 3.5.4.5
   Deoxycytidine + H+ + H2O → Deoxyuridine + Ammonium  (cytosol)

59. Deoxyuridine kinase (ATP:Deoxyuridine), EC 2.7.1.21
   ATP + Deoxyuridine → ADP + DUMP + H+  (cytosol)

Genes: WP_051917844.1, OU17_RS02030, WP_081882976.1, OU17_RS08100, der, dcd, WP_033512175.1, OU17_RS02205, OU17_RS03030, OU17_RS05710, WP_051917979.1, WP_081882871.1, tmk, dut, OU17_RS01195, OU17_RS00805, WP_033513537.1, WP_081882743.1, hpt, nadD, rdgB, OU17_RS07410, OU17_RS02785, trxA, nrdE, nrdF, nrdD, WP_033511851.1, WP_033512344.1, pyrH, upp, OU17_RS00190